Organism: Mus musculus (translated from human by orthology)
Evidence: text mining, prediction, high-throughput screens or automatic expansion of pathway diagrams; not curated as such by hand

Text-mined or predicted regulation:
1. Gli2 (Transcription activator GLI2) represses transcription of [this gene product] [TFactS, DoRothEA confidence D; PMID 14691458]
2. Jun (Transcription factor Jun) represses transcription of [this gene product] [ExTRI, GEREDB, RegNetwork, TRED, DoRothEA confidence D; PMID 9129155]
3. Klf4 (Krueppel-like factor 4) induces transcription of [this gene product] [GEREDB; PMID 14647409]
4. Transcription factors without a cited paper, each regulates transcription of [this gene product]: Ctcf, Foxa1, Gata2, Gata3, Runx1, Tal1, Tfap2c [PAZAR, DoRothEA confidence D]; Fos [JASPAR, PAZAR, DoRothEA confidence C]; Nfkb1, Pou2f1 [RegNetwork, TRED, DoRothEA confidence D]
5. Transcription factors without a cited paper, each induces transcription of [this gene product]: Sp1 [TFactS, TRRD, DoRothEA confidence D]

Target: Sprr2b
Identifier: A9JTY7